Organism: Homo sapiens
Evidence: text mining, prediction, high-throughput screens or automatic expansion of pathway diagrams; not curated as such by hand

Text-mined or predicted regulation:
1. Transcription factors without a cited paper, each regulates transcription of [this gene product]: ATF3, EPAS1, GTF2B, IRF4, NFATC1, SOX11, SRF, TBX21, TCF7, TERF1, ZNF318, ZNF766 [ReMap, DoRothEA confidence D]; CEBPA, E2F1, E2F4, EGR1, ETS1, FOS, FOXA1, GATA2, GATA3, PRDM14, RUNX1, SOX2, STAT1, TFAP2C, ZNF263 [PAZAR, DoRothEA confidence D]

Target: RIC1
Identifier: Q4ADV7
Protein name: Guanine nucleotide exchange factor subunit RIC1